Drug metabolism - cytochrome P450 in unclassified Catabacter (metagenomic species pangenome msp_0613)
Subsystem of Gut microbiome atlas model msp_0613, a genome-scale metabolic model of unclassified Catabacter (metagenomic species pangenome msp_0613). It holds 3 reactions.
The model file names no subsystems; reactions are grouped by the subsystem or pathway that their identifiers have in BiGG, VMH, KEGG or MetaCyc, so a group may be only a fragment of its pathway.

- NADH + H+ + Aldophosphamide <-> NAD + Alcophosphamide in the cytosol. alcophosphamide:NAD+ oxidoreductase (EC 1.1.1.1), no gene assigned.
- NADH + H+ + 3-Carbamoyl-2-phenylpropionaldehyde -> NAD + 2-Phenyl-1,3-propanediol monocarbamate in the cytosol. 2-phenyl-1,3-propanediol monocarbamate:NAD+ oxidoreductase (EC 1.1.1.1), no gene assigned.
- NADH + H+ + 5-Phenyl-1,3-oxazinane-2,4-dione -> NAD + 4-Hydroxy-5-phenyltetrahydro-1,3-oxazin-2-one in the cytosol. 4-hydroxy-5-phenyltetrahydro-1,3-oxazin-2-one:NAD+ oxidoreductase (EC 1.1.1.1), no gene assigned.